Pantothenate/CoA biosynthesis in Lautropia mirabilis NCTC12852

Genome GCF_900637555.1 (Betaproteobacteria); 4 of 13 orthologous groups present.

- CoaA, Pantothenate kinase (COG1072; EC 2.7.1.33): EL249_RS02020 (WP_005674668.1, 334 aa)
- CoaBC, Phosphopantothenoylcysteine synthetase (COG0452; EC 4.1.1.36;EC 6.3.2.5): EL249_RS11285 (WP_005672257.1, 457 aa)
- CoaD, Phosphopantetheine adenylyltransferase (COG0669; EC 2.7.7.3): EL249_RS01265 (WP_005674855.1, 168 aa)
- CoaE, Dephospho-CoA kinase (COG0237; EC 2.7.1.24): EL249_RS04270 (WP_040531674.1, 220 aa)
Not found in this genome: PanB (COG0413), PanE (COG1893), PanD (COG0853), GadA (COG0076), PanC (COG0414), aPPS (COG1701), PanK (COG5146), PoK (COG1829), CAB4 (COG1019)
